Pathway: Arginine and proline metabolism - Bacillus aquiflavi
KEGG pathway baqu00330
Organism: Bacillus aquiflavi (Prokaryotes > Bacteria > Bacilli > Bacillus)
Derived from the reference map by orthology, which does not show that the pathway is active here.
Only part of this genome's gene assignments is listed here.
Class: Metabolism > Amino acid metabolism

[Polyamine biosynthesis, arginine => agmatine => putrescine => spermidine (module M00133, complete in this genome)]
1. L-Arginine => Agmatine. L-Arginine <=> Agmatine + CO2 (R00566, EC 4.1.1.19). Catalysed by arginine decarboxylase: K6959_05080.
2. Agmatine => Putrescine. Agmatine + H2O <=> Putrescine + Urea (R01157, EC 3.5.3.11). Catalysed by agmatinase: speB (K6959_15380).
3. New starting compound: S-Adenosyl-L-methionine => S-Adenosylmethioninamine. S-Adenosyl-L-methionine + H+ <=> S-Adenosylmethioninamine + CO2 (R00178, EC 4.1.1.50). Catalysed by S-adenosylmethionine decarboxylase: speD (K6959_12660).
4. S-Adenosylmethioninamine + Putrescine => Spermidine. S-Adenosylmethioninamine + Putrescine <=> 5'-Methylthioadenosine + Spermidine (R01920, EC 2.5.1.16). Catalysed by spermidine synthase: speE (K6959_15385).

[Proline metabolism (module M00972, complete in this genome)]
1. L-Ornithine <=> L-Glutamate 5-semialdehyde. L-Ornithine + 2-Oxoglutarate <=> L-Glutamate 5-semialdehyde + L-Glutamate (R00667, EC 2.6.1.13). Catalysed by ornithine--oxo-acid transaminase: K6959_13690.
2. L-Glutamate 5-semialdehyde <=> (S)-1-Pyrroline-5-carboxylate. L-Glutamate 5-semialdehyde <=> (S)-1-Pyrroline-5-carboxylate + H2O (R03314). Non-enzymatic.
3. (S)-1-Pyrroline-5-carboxylate <=> L-Proline. L-Proline + NAD+ <=> (S)-1-Pyrroline-5-carboxylate + NADH + H+ (R01248, EC 1.5.1.2). Catalysed by pyrroline-5-carboxylate reductase: proC (K6959_10450). Alternatively: L-Proline + NADP+ <=> (S)-1-Pyrroline-5-carboxylate + NADPH + H+ (R01251, EC 1.5.1.2). Catalysed by pyrroline-5-carboxylate reductase: proC.
4. L-Proline => (S)-1-Pyrroline-5-carboxylate. L-Proline + Quinone <=> (S)-1-Pyrroline-5-carboxylate + Hydroquinone (R01253, EC 1.5.5.2). Catalysed by proline dehydrogenase: K6959_08535, K6959_14165.

[Further reactions]
N4-Acetylaminobutanal => 4-Acetamidobutanoate. N4-Acetylaminobutanal + NAD+ + H2O <=> 4-Acetamidobutanoate + NADH + H+ (R05050, EC 1.2.1.3). Catalysed by aldehyde dehydrogenase (NAD+): K6959_07155, K6959_12375, K6959_14280.
L-Glutamate 5-semialdehyde => L-Glutamate. L-Glutamate 5-semialdehyde + NADP+ + H2O <=> L-Glutamate + NADPH + H+ (R13148, EC 1.2.1.88). Catalysed by 1-pyrroline-5-carboxylate dehydrogenase: pruA (K6959_08530).
L-Arginine => L-Ornithine. L-Arginine + H2O <=> L-Ornithine + Urea (R00551, EC 3.5.3.1). Catalysed by arginase: rocF (K6959_17815).
N(omega)-Hydroxyarginine => Nitric oxide. 2 N(omega)-Hydroxyarginine + Reduced flavodoxin + 2 Oxygen <=> 2 L-Citrulline + 2 Nitric oxide + Oxidized flavodoxin + 2 H2O (R11713, EC 1.14.14.47). Catalysed by nitric-oxide synthase, bacterial: K6959_02400.
4-Guanidinobutanamide => 4-Guanidinobutanoate. 4-Guanidinobutanamide + H2O <=> 4-Guanidinobutanoate + Ammonia (R03180, EC 3.5.1.4). Catalysed by amidase: K6959_00730.
L-Arginine => N(omega)-Hydroxyarginine. 2 L-Arginine + 2 Reduced flavodoxin + 2 Oxygen <=> 2 N(omega)-Hydroxyarginine + 2 Oxidized flavodoxin + 2 H2O (R11712, EC 1.14.14.47). Catalysed by nitric-oxide synthase, bacterial: K6959_02400.
4-Aminobutyraldehyde => 4-Aminobutanoate. 4-Aminobutyraldehyde + NADP+ + H2O <=> 4-Aminobutanoate + NADPH + H+ (R01986, EC 1.2.1.3). Catalysed by aldehyde dehydrogenase (NAD+): K6959_07155, K6959_12375, K6959_14280.
4-Aminobutyraldehyde => 4-Aminobutanoate. 4-Aminobutyraldehyde + NAD+ + H2O <=> 4-Aminobutanoate + NADH + H+ (R02549, EC 1.2.1.3). Catalysed by aldehyde dehydrogenase (NAD+): K6959_07155, K6959_12375, K6959_14280.
N-Methylhydantoin <=> N-Carbamoylsarcosine. ATP + N-Methylhydantoin + 2 H2O <=> ADP + Orthophosphate + N-Carbamoylsarcosine (R03187, EC 3.5.2.14). Catalysed by N-methylhydantoinase A: K6959_09480; N-methylhydantoinase B: K6959_09475.
L-Glutamate 5-semialdehyde => L-Glutamate. L-Glutamate 5-semialdehyde + NAD+ + H2O <=> L-Glutamate + NADH + H+ (R00245, EC 1.2.1.88). Catalysed by 1-pyrroline-5-carboxylate dehydrogenase: pruA.
(S)-1-Pyrroline-5-carboxylate => L-Glutamate. (S)-1-Pyrroline-5-carboxylate + NAD+ + 2 H2O <=> L-Glutamate + NADH + H+ (R00707, EC 1.2.1.88). Catalysed by 1-pyrroline-5-carboxylate dehydrogenase: pruA.
L-1-Pyrroline-3-hydroxy-5-carboxylate => Hydroxyproline. Hydroxyproline + NAD+ <=> L-1-Pyrroline-3-hydroxy-5-carboxylate + NADH + H+ (R03291, EC 1.5.1.2). Catalysed by pyrroline-5-carboxylate reductase: proC.
L-1-Pyrroline-3-hydroxy-5-carboxylate => Hydroxyproline. Hydroxyproline + NADP+ <=> L-1-Pyrroline-3-hydroxy-5-carboxylate + NADPH + H+ (R03293, EC 1.5.1.2). Catalysed by pyrroline-5-carboxylate reductase: proC.
L-4-Hydroxyglutamate semialdehyde => L-erythro-4-Hydroxyglutamate. L-erythro-4-Hydroxyglutamate + NADH + H+ <=> L-4-Hydroxyglutamate semialdehyde + NAD+ + H2O (R05051, EC 1.2.1.88). Catalysed by 1-pyrroline-5-carboxylate dehydrogenase: pruA.
L-erythro-4-Hydroxyglutamate => (4R)-4-Hydroxy-2-oxoglutarate. L-erythro-4-Hydroxyglutamate + 2-Oxoglutarate <=> (4R)-4-Hydroxy-2-oxoglutarate + L-Glutamate (R05052, EC 2.6.1.1). Catalysed by aspartate aminotransferase: K6959_09735.
L-erythro-4-Hydroxyglutamate => (4R)-4-Hydroxy-2-oxoglutarate. D-Aspartate + (4R)-4-Hydroxy-2-oxoglutarate <=> Oxaloacetate + L-erythro-4-Hydroxyglutamate (R05053, EC 2.6.1.21). Catalysed by D-alanine transaminase: dat (K6959_13130).
L-1-Pyrroline-3-hydroxy-5-carboxylate => L-erythro-4-Hydroxyglutamate. L-1-Pyrroline-3-hydroxy-5-carboxylate + NAD+ + 2 H2O <=> L-erythro-4-Hydroxyglutamate + NADH + H+ (R04444, EC 1.2.1.88). Catalysed by 1-pyrroline-5-carboxylate dehydrogenase: pruA.
L-1-Pyrroline-3-hydroxy-5-carboxylate => L-erythro-4-Hydroxyglutamate. L-1-Pyrroline-3-hydroxy-5-carboxylate + NADP+ + 2 H2O <=> L-erythro-4-Hydroxyglutamate + NADPH + H+ (R04445, EC 1.2.1.88). Catalysed by 1-pyrroline-5-carboxylate dehydrogenase: pruA.

[Modules complete in this genome]
Polyamine biosynthesis, arginine => agmatine => putrescine => spermidine (M00133)
Proline degradation, proline => glutamate (M00970)
Proline metabolism (M00972)
